Organism: Trochodendron aralioides
Source: MapMan bin assignment (PLAZA 5.0)

Genes assigned to this bin (13):
TAR369G0158, TAR369G0945, TAR376G1142, TAR381G0281, TAR622G0174, TAR623G0768, TAR623G0933, TAR624G0056, TAR624G0870, TAR628G0956, TAR628G1702, TAR633G1522, TAR636G1106

MapMan bin: Solute transport > carrier-mediated transport > DMT superfamily > solute transporter (NIPA)
Identifier: 24.2.1.4
Parent bin: Solute transport > carrier-mediated transport > DMT superfamily
